Reactions with no subsystem in Penicillium griseofulvum (part 5 of 5)
Subsystem of Pgriseofulvum (Penicillium-GEMs), a genome-scale metabolic model of Penicillium griseofulvum. It holds 1021 reactions and 727 genes.

832. no name ENZRXN-13016 (THIOSULFATE-SULFURTRANSFERASE-RXN_1)
   thiosulfate + hydrogen cyanide -> 2 H+ + thiocyanate + sulfite  (CCO-CYTOSOL)
   Genes: KXG51787.1

833. no name ENZRXN3O-935 (CERAMIDASE-YEAST-RXN)
   a (2'R)-2'-hydroxy-phytoceramide + H2O <-> phytosphingosine + a (2R)-2-hydroxy fatty acid  (CCO-CYTOSOL)
   Genes: KXG50814.1

834. ceramide synthase (r0267)
   phytosphingosine + stearoyl-CoA -> coenzyme A + cerebrin 1 (comp. A)  (CCO-CYTOSOL)
   Genes: KXG52282.1

835. no name ENZRXN-18972 (TANNASE-RXN)
   H2O + digallate -> H+ + 2 gallate  (CCO-CYTOSOL)
   Genes: KXG49722.1

836. L-isoleucine:tRNA(Ile) ligase (AMP-forming) (r0781)
   L-isoleucine + transfer RNA + ATP -> diphosphate + an L-isoleucyl-[tRNAile] + AMP  (CCO-CYTOSOL)
   Genes: KXG50719.1

837. no name ETHANOLAMINE-OXIDASE-RXN (ETHANOLAMINE-OXIDASE-RXN)
   oxygen + ethanolamine + H2O -> hydrogen peroxide + ammonium + glycolaldehyde  (CCO-CYTOSOL)
   Genes: KXG47637.1 or KXG49535.1 or KXG51201.1 or KXG53437.1

838. no name TREHALAPERI-ENZRXN (TREHALA-RXN_1)
   H2O + alpha,alpha-trehalose -> beta-D-glucopyranose + alpha-D-glucopyranose  (CCO-PERI-BAC)
   Genes: KXG53067.1

839. 1,4-alpha-D-glucan glucanohydrolase (r0216)
   starch + H2O -> alpha-D-glucopyranose  (CCO-CYTOSOL)
   Genes: KXG49441.1

840. no name RXN-13721 (RXN-13721)
   H2O + 3-hydroxy-isobutanoyl-CoA -> 3-hydroxy-isobutanoate + H+ + coenzyme A  (CCO-CYTOSOL)
   Genes: KXG47313.1

841. galactosyltransferase (r0287)
   di-mannosyl-inositol-P-ceramide + UDP-alpha-D-galactose -> UDP + galactosyl-dimannosyl-inositol-P-ceramide  (CCO-CYTOSOL)
   Genes: KXG45789.1

842. galactosyltransferase (r0288)
   galactosyl-dimannosyl-inositol-P-ceramide + UDP-alpha-D-galactose -> digalactosyl-dimannosyl-inositol-P-ceramide + UDP  (CCO-CYTOSOL)
   Genes: KXG45789.1

843. galactosyltransferase (r0289)
   UDP-alpha-D-galactose + digalactosyl-dimannosyl-inositol-P-ceramide -> trigalactosyldimannosylinositol-P-ceramide + UDP  (CCO-CYTOSOL)
   Genes: KXG45789.1

844. no name ENZRXN3O-11523 (RXN-15845)
   S-adenosyl-L-methionine + a uracil2843 in 25S rRNA -> H+ + S-adenosyl-L-homocysteine + an N3-methyluracil2843 in 25S rRNA  (CCO-CYTOSOL)
   Genes: KXG49139.1

845. no name ENZRXN-20418 (RXN-13418)
   FMNH2 + oxygen + isethionate -> glycolaldehyde + H2O + sulfite + FMN + 2 H+  (CCO-CYTOSOL)
   Genes: KXG45599.1

846. no name ENZRXN-21428 (RXN-10769)
   H2O + 4-methylumbelliferyl glucoside -> 4-methylumbelliferone + D-glucopyranose  (CCO-CYTOSOL)
   Genes: KXG46919.1 or KXG50605.1 or KXG52581.1

847. no name ENZRXN-21879 (RXN-14686)
   2 NADP+ + (2S,5S)-hexanediol <-> 2,5-hexanedione + 2 H+ + 2 NADPH  (CCO-CYTOSOL)
   Genes: KXG50737.1 or KXG54099.1

848. no name ENZRXN3O-11521 (RXN-15843)
   S-adenosyl-L-methionine + a cytosine2870 in 25S rRNA -> H+ + S-adenosyl-L-homocysteine + a 5-methylcytosine2870 in 25S rRNA  (CCO-CYTOSOL)
   Genes: KXG51487.1

849. no name RXN-14925 (RXN-14925)
   oxygen + linoleate -> (10S)-HPODE  (CCO-CYTOSOL)
   Genes: KXG49267.1

850. carnitine O-acetyltransferase (r1057)
   L-carnitine + heptadecanoyl-CoA <-> heptadecanoylcarnitine + coenzyme A  (CCO-MIT-LUM)
   Genes: KXG49506.1

851. no name ENZRXN66-2309 (3.4.13.20-RXN)
   a dipetide with L-histidine at the C-terminal + H2O -> L-histidine + a standard alpha amino acid  (CCO-CYTOSOL)
   Genes: KXG45706.1

852. no name ENZRXN-22960 (NADPH--FERRIHEMOPROTEIN-REDUCTASE-RXN)
   an oxidized hemoprotein + NADPH + H+ <-> NADP+ + a reduced hemoprotein  (CCO-CYTOSOL)
   Genes: KXG45987.1 or KXG52860.1

853. no name _6.3.2.25-RXN (6.3.2.25-RXN)
   detyrosinated alpha-tubulin + L-tyrosine + ATP -> alpha-tubulin + ADP + phosphate  (CCO-CYTOSOL)
   Genes: KXG48969.1

854. no name _3.4.24.59-RXN (3.4.24.59-RXN)
   mitochondrial intermediate protein + H2O -> an octapeptide + a mature protein  (CCO-CYTOSOL)
   Genes: KXG48334.1

855. hydrogen-peroxide:hydrogen-peroxide oxidoreductase (r0733)
   2 hydrogen peroxide -> oxygen + 2 H2O  (CCO-PERI-BAC)
   Genes: KXG54152.1

856. no name ENZRXN-16812 (RXN-10775)
   H2O + (+)-copalyl diphosphate -> ent-16-a-hydroxy-kaurene + diphosphate  (CCO-CYTOSOL)
   Genes: KXG50015.1

857. carnitine O-acetyltransferase (r1099)
   L-carnitine + icosanoyl-CoA <-> coenzyme A + icosanoylcarnitine  (CCO-MIT-LUM)
   Genes: KXG49506.1

858. no name HOLOCYTOCHROME-C-SYNTHASE-RXN (HOLOCYTOCHROME-C-SYNTHASE-RXN)
   a c-type cytochrome <-> heme c + an apo-[c-type cytochrome]  (CCO-CYTOSOL)
   Genes: KXG53898.1

859. hydrogen-peroxide:hydrogen-peroxide oxidoreductase (r0736)
   2 hydrogen peroxide -> oxygen + 2 H2O  (CCO-EXTRACELLULAR)
   Genes: KXG53858.1

860. L-valine:tRNAVal ligase (AMP-forming) (r0783)
   L-valine + ATP + transfer RNA -> diphosphate + an L-valyl-[tRNAval] + AMP  (CCO-CYTOSOL)
   Genes: KXG51335.1

861. no name ENZRXN66-3644 (1.14.13.67-RXN)
   H+ + oxygen + quinine + NADPH -> NADP+ + H2O + 3-hydroxyquinine  (CCO-CYTOSOL)
   Genes: KXG49755.1 or KXG51401.1

862. no name _2.7.11.6-RXN (2.7.11.6-RXN)
   [tyrosine-3-monooxygenase] + ATP <-> ADP + phosphorylated [tyrosine-3-monooxygenase]  (CCO-CYTOSOL)
   Genes: KXG47657.1 or KXG51433.1

863. no name ENZRXN-16793 (RXN-10463)
   N8-acetylspermidine + H2O + oxygen -> propane-1,3-diamine + hydrogen peroxide + 4-acetamidobutanal  (CCO-CYTOSOL)
   Genes: KXG47016.1

864. no name ENZRXN-24995 (RNA-LIGASE-ATP-RXN)
   ATP + an [RNA]-3'-hydroxyl + a 5'-phospho-ribonucleoside-[RNA] -> diphosphate + a ribonucleic acid + AMP  (CCO-CYTOSOL)
   Genes: KXG45546.1

865. no name ENZRXN0-7653 (RXN-14143_2)
   H2O + dUMP -> phosphate + 2'-deoxyuridine  (CCO-PERI-BAC)
   Genes: KXG53332.1

866. no name ENZRXN-24815 (RXN-17717)
   H+ + an anthocyanidin with a 3-hydroxy group + 2 NADPH -> a (2S,3S)-flavan-3-ol + 2 NADP+  (CCO-CYTOSOL)
   Genes: KXG54489.1

867. no name ENZRXN66-19860 (3.1.26.4-RXN)
   H2O + a RNA-DNA hybrid -> a nucleoside 5'-monophosphate + DNA  (CCO-CYTOSOL)
   Genes: KXG49463.1

868. no name ENZRXN0-3801 (3.4.11.18-RXN)
   a peptide with an N-terminal L-methionine + H2O -> H+ + L-methionine + a peptide  (CCO-CYTOSOL)
   Genes: KXG52518.1 or KXG53369.1

869. C-4 sterol decarboxylase (ERG26) (r1120)
   4alpha-carboxy-4beta-methyl-5alpha-cholesta-8,24-dien-3beta-ol -> 4alpha-methyl-zymosterol + CO2  (CCO-CYTOSOL)
   Genes: KXG51947.1

870. no name OMEGA-AMIDASE-RXN (OMEGA-AMIDASE-RXN)
   H2O + a monoamide of a dicarboxylate <-> a dicarboxylate + ammonium  (CCO-CYTOSOL)
   Genes: KXG53228.1

871. no name ENZRXN-19342 (RXN-11839)
   a uridine55 in tRNA -> a pseudouridine55 in tRNA  (CCO-CYTOSOL)
   Genes: KXG47374.1 or KXG52375.1

872. no name ENZRXN0-6430 (RXN0-5292_1)
   dCMP + H2O -> phosphate + 2'-deoxycytidine  (CCO-PERI-BAC)
   Genes: KXG53332.1

873. no name ENDOPOLYPHOSPHATASE-RXN (ENDOPOLYPHOSPHATASE-RXN)
   a polyphosphate + H2O <-> an oligophosphate  (CCO-CYTOSOL)
   Genes: KXG46856.1

874. no name ENZRXN66-1549 (HEXOKINASE-RXN)
   a D-hexose + ATP <-> H+ + ADP + D-hexose 6-phosphate  (CCO-CYTOSOL)
   Genes: KXG51020.1

875. no name ENZRXN66-18789 (RXN0-5114_2)
   3-phospho-L-serine + H2O -> L-serine + phosphate  (CCO-CYTOSOL)
   Genes: KXG46071.1

876. no name ENZRXN-22303 (RXN-15041)
   a D-aminoacyl-[tRNA] + H2O -> a D-amino acid + an uncharged tRNA + H+  (CCO-CYTOSOL)
   Genes: KXG45959.1

877. no name RXN-14554 (RXN-14554)
   a [protein]-L-cysteine + palmitoyl-CoA -> coenzyme A + a [protein]-S-palmitoyl-L-cysteine  (CCO-CYTOSOL)
   Genes: KXG45760.1 or KXG47882.1 or KXG54709.1

878. NADPH:oxygen oxidoreductase (r0124)
   NADPH + oxygen -> NADP+ + hydrogen peroxide  (CCO-CYTOSOL)
   Genes: KXG53246.1

879. no name ENZRXN-17160 (RXN-10774)
   5',5'''-diadenosine pentaphosphate + H2O <-> AMP + H+ + adenosine tetraphosphate  (CCO-CYTOSOL)
   Genes: KXG48021.1

880. no name ENZRXN-20915 (NITRITE-REDUCTASE-CYTOCHROME-RXN_1)
   nitrite + a reduced c-type cytochrome + 2 H+ -> H2O + nitric oxide + an oxidized c-type cytochrome  (CCO-PERI-BAC)
   Genes: KXG46418.1

881. C-4 methyl sterol oxidase (r1130)
   NADPH + episterol + oxygen -> 2 H2O + NADP+ + ergosta-5,7,24(28)-trien-3beta-ol  (CCO-CYTOSOL)
   Genes: KXG52128.1 or KXG53918.1

882. no name ENZRXN-25248 (RXN-18213)
   NADPH + H+ + oxygen + an aliphatic glucosinolate -> H2O + NADP+ + an omega-(methylsulfinyl)-alkyl-glucosinolate  (CCO-CYTOSOL)
   Genes: KXG49599.1

883. no name ENZRXN-22535 (RXN-15313)
   N-acetyl-beta-neuraminate -> pyruvate + N-acetyl-beta-D-mannosamine  (CCO-CYTOSOL)
   Genes: KXG54014.1

884. long-chain-fatty-acid--CoA ligase 2 (r1024)
   ATP + coenzyme A + octanoate -> diphosphate + octanoyl-CoA + AMP  (CCO-PERI-BAC)
   Genes: KXG50315.1

885. acyl-CoA:6-APA acyltransferase (r0816)
   H2O + isopenicillin N + octanoyl-CoA -> penicillin K + L-2-aminoadipate + coenzyme A  (CCO-PERI-BAC)
   Genes: KXG45636.1

886. no name ENZRXN-16787 (2.6.1.64-RXN)
   2-oxo-3-phenylpropanoate + L-glutamine <-> 2-oxoglutaramate + L-phenylalanine  (CCO-CYTOSOL)
   Genes: KXG50868.1

887. no name ENZRXN-15478 (RXN-9781)
   a D-5-monosubstituted hydantoin <-> an L-5-monosubstituted hydantoin  (CCO-CYTOSOL)
   Genes: KXG49266.1

888. [1,4-(N-Acetyl-beta-D-glucosaminyl)]n glycanohydrolase (r0321)
   chitin + H2O -> N-acetyl-D-glucosamine  (CCO-EXTRACELLULAR)
   Genes: KXG48877.1 or KXG53257.1

889. 2-amino-4-hydroxy-6-(erythro-1,2,3-trihydroxypropyl)dihydropteridine triphosphate phosphohydrolase (alkaline optimum) (r0137)
   7,8-dihydroneopterin 3'-triphosphate -> 7,8-dihydroneopterin + 3 phosphate  (CCO-CYTOSOL)
   Genes: KXG50878.1

890. no name ENZRXN-18097 (RXN-9598)
   oxygen + H+ + a monoamine + H2O -> hydrogen peroxide + a primary amine + an aldehyde  (CCO-CYTOSOL)
   Genes: KXG46512.1

891. L-homoserine:NAD+ oxidoreductase (r0622)
   NADH + L-aspartate-semialdehyde -> L-homoserine + NAD+  (CCO-CYTOSOL)
   Genes: KXG46906.1

892. no name ENZRXN-18175 (RXN-11693)
   H2O + a RAD21 cohesin subunit -> a peptide  (CCO-CYTOSOL)
   Genes: KXG50293.1

893. no name ENZRXN-7428 (RXN-5466)
   a dolichyl beta-D-mannosyl phosphate + alpha-D-Man-(1rarr2)-alpha-D-Man-(1rarr2)-alpha-D-Man-(1rarr3)-[alpha-D-Man-(1rarr6)]-beta-D-Man-(1rarr4)-beta-D-GlcNAc-(1rarr4)-alpha-D-GlcNAc-diphosphodolichol -> a dolichyl phosphate + alpha-D-Man-(1rarr2)-alpha-D-Man-(1rarr2)-alpha-D-Man-(1rarr3)-[alpha-D-Man-(1rarr3)-alpha-D-Man-(1rarr6)]-beta-D-Man-(1rarr4)-beta-D-GlcNAc-(1rarr4)-alpha-D-GlcNAc-diphosphodolichol + H+  (CCO-RGH-ER-LUM)
   Genes: KXG47414.1

894. no name ENZRXN-7429 (RXN-5467)
   alpha-D-Man-(1rarr2)-alpha-D-Man-(1rarr2)-alpha-D-Man-(1rarr3)-[alpha-D-Man-(1rarr3)-alpha-D-Man-(1rarr6)]-beta-D-Man-(1rarr4)-beta-D-GlcNAc-(1rarr4)-alpha-D-GlcNAc-diphosphodolichol + a dolichyl beta-D-mannosyl phosphate -> a dolichyl phosphate + alpha-D-Man-(1rarr2)-alpha-D-Man-(1rarr2)-alpha-D-Man-(1rarr3)-[alpha-D-Man-(1rarr2)-alpha-D-Man-(1rarr3)-alpha-D-Man-(1rarr6)]-beta-D-Man-(1rarr4)-beta-D-GlcNAc-(1rarr4)-alpha-D-GlcNAc-diphosphodolichol + H+  (CCO-RGH-ER-LUM)
   Genes: KXG50707.1

895. no name ENZRXN-7430 (RXN-5468)
   alpha-D-Man-(1rarr2)-alpha-D-Man-(1rarr2)-alpha-D-Man-(1rarr3)-[alpha-D-Man-(1rarr2)-alpha-D-Man-(1rarr3)-alpha-D-Man-(1rarr6)]-beta-D-Man-(1rarr4)-beta-D-GlcNAc-(1rarr4)-alpha-D-GlcNAc-diphosphodolichol + a dolichyl beta-D-mannosyl phosphate -> a dolichyl phosphate + H+ + alpha-D-Man-a-(1rarr2)-alpha-D-Man-(1rarr2)-alpha-D-Man-(1rarr3)-[alpha-D-Man-(1rarr2)-alpha-D-Man-(1rarr3)-[alpha-D-Man-(1rarr6)]-alpha-D-Man-(1rarr6)]-beta-D-Man-(1rarr4)-beta-D-GlcNAc-(1rarr4)-alpha-D-GlcNAc-diphosphodolichol  (CCO-RGH-ER-LUM)
   Genes: KXG53128.1

896. no name ENZRXN-13170 (RXN-5469)
   a dolichyl beta-D-mannosyl phosphate + alpha-D-Man-a-(1rarr2)-alpha-D-Man-(1rarr2)-alpha-D-Man-(1rarr3)-[alpha-D-Man-(1rarr2)-alpha-D-Man-(1rarr3)-[alpha-D-Man-(1rarr6)]-alpha-D-Man-(1rarr6)]-beta-D-Man-(1rarr4)-beta-D-GlcNAc-(1rarr4)-alpha-D-GlcNAc-diphosphodolichol -> H+ + alpha-D-Man-(1rarr2)-alpha-D-Man-(1rarr2)-alpha-D-Man-(1rarr3)-[alpha-D-Man-(1rarr2)-alpha-D-Man-(1rarr3)-[alpha-D-Man-(1rarr2)-alpha-D-Man-(1rarr6)]-alpha-D-Man-(1rarr6)]-beta-D-Man-(1rarr4)-beta-D-GlcNAc-(1rarr4)-alpha-D-GlcNAc-diphosphodolichol + a dolichyl phosphate  (CCO-RGH-ER-LUM)
   Genes: KXG50707.1

897. no name ENZRXN-7431 (RXN-5470)
   a dolichyl beta-D-glucosyl phosphate + alpha-D-Man-(1rarr2)-alpha-D-Man-(1rarr2)-alpha-D-Man-(1rarr3)-[alpha-D-Man-(1rarr2)-alpha-D-Man-(1rarr3)-[alpha-D-Man-(1rarr2)-alpha-D-Man-(1rarr6)]-alpha-D-Man-(1rarr6)]-beta-D-Man-(1rarr4)-beta-D-GlcNAc-(1rarr4)-alpha-D-GlcNAc-diphosphodolichol -> H+ + a dolichyl phosphate + alpha-D-Glc-(1rarr3)-alpha-D-Man-(1rarr2)-alpha-D-Man-(1rarr2)-alpha-D-Man-(1rarr3)-[alpha-D-Man-(1rarr2)-alpha-D-Man-(1rarr3)-[alpha-D-Man-(1rarr2)-alpha-D-Man-(1rarr6)]-alpha-D-Man-(1rarr6)]-beta-D-Man-(1rarr4)-beta-D-GlcNAc-(1rarr4)-alpha-D-GlcNAc-diphosphodolichol  (CCO-RGH-ER-LUM)
   Genes: KXG46194.1

898. dolichyl-P-Glc:Glc1Man2GlcNAc2-PPdolichol alpha-1,3-glucosyltransferase (RXN-5471)
   a dolichyl beta-D-glucosyl phosphate + alpha-D-Glc-(1rarr3)-alpha-D-Man-(1rarr2)-alpha-D-Man-(1rarr2)-alpha-D-Man-(1rarr3)-[alpha-D-Man-(1rarr2)-alpha-D-Man-(1rarr3)-[alpha-D-Man-(1rarr2)-alpha-D-Man-(1rarr6)]-alpha-D-Man-(1rarr6)]-beta-D-Man-(1rarr4)-beta-D-GlcNAc-(1rarr4)-alpha-D-GlcNAc-diphosphodolichol -> a dolichyl phosphate + alpha-D-Glc-(1rarr3)-alpha-D-Glc-(1rarr3)-alpha-D-Man-(1rarr2)-alpha-D-Man-(1rarr2)-alpha-D-Man-(1rarr3)-[alpha-D-Man-(1rarr2)-alpha-D-Man-(1rarr3)-[alpha-D-Man-(1rarr2)-alpha-D-Man-(1rarr6)]-alpha-D-Man-(1rarr6)]-beta-D-Man-(1rarr4)-beta-D-GlcNAc-(1rarr4)-alpha-D-GlcNAc-diphosphodolichol + H+  (CCO-RGH-ER-LUM)
   Genes: KXG52700.1

899. no name ENZRXN-7433 (RXN-5472)
   a dolichyl beta-D-glucosyl phosphate + alpha-D-Glc-(1rarr3)-alpha-D-Glc-(1rarr3)-alpha-D-Man-(1rarr2)-alpha-D-Man-(1rarr2)-alpha-D-Man-(1rarr3)-[alpha-D-Man-(1rarr2)-alpha-D-Man-(1rarr3)-[alpha-D-Man-(1rarr2)-alpha-D-Man-(1rarr6)]-alpha-D-Man-(1rarr6)]-beta-D-Man-(1rarr4)-beta-D-GlcNAc-(1rarr4)-alpha-D-GlcNAc-diphosphodolichol -> alpha-D-Glc-(1rarr2)-alpha-D-Glc-(1rarr3)-alpha-D-Glc-(1rarr3)-alpha-D-Man-(1rarr2)-alpha-D-Man-(1rarr2)-alpha-D-Man-(1rarr3)-[alpha-D-Man-(1rarr2)-alpha-D-Man-(1rarr3)-[alpha-D-Man-(1rarr2)-alpha-D-Man-(1rarr6)]-alpha-D-Man-(1rarr6)]-beta-D-Man-(1rarr4)-beta-D-GlcNAc-(1rarr4)-alpha-D-GlcNAc-diphosphodolichol + H+ + a dolichyl phosphate  (CCO-RGH-ER-LUM)
   Genes: KXG46238.1

900. ethylnitronate:oxygen 2-oxidoreductase (nitrite-forming) (r1161)
   oxygen + NADH + ethylnitronate -> NAD+ + H2O + nitrite + acetaldehyde  (CCO-CYTOSOL)
   Genes: KXG50103.1

901. sphingosine hydroxylase/ syringomycin response protein 2 (r0261)
   oxygen + NADPH + D-erythro-sphinganine -> NADP+ + phytosphingosine  (CCO-CYTOSOL)
   Genes: KXG49204.1

902. no name _3.4.14.5-RXN (3.4.14.5-RXN)
   H2O + a polypeptide -> a peptide + a dipeptide  (CCO-CYTOSOL)
   Genes: KXG45877.1

903. no name ENZRXNMETA-19614 (RXN-801)
   ferulate + H+ <-> CO2 + 4-vinylguaiacol  (CCO-CYTOSOL)
   Genes: KXG49154.1

904. no name _2.1.1.136-RXN (2.1.1.136-RXN)
   2,4,6-trichlorophenol + S-adenosyl-L-methionine -> trichloroanisole + S-adenosyl-L-homocysteine  (CCO-CYTOSOL)
   Genes: KXG47450.1

905. no name ENZRXN-15113 (RXN-9567)
   (2E)-4-hydroxy-5-methyl-2-propylidene-3(2H)-furanone + NADPH + H+ -> 4-hydroxy-5-methyl-2-propyl-3(2H)-furanone + NADP+  (CCO-CYTOSOL)
   Genes: KXG45560.1 or KXG48057.1 or KXG53326.1

906. no name ENZRXN0-1584 (TRNA-URACIL-5--METHYLTRANSFERASE-RXN)
   a uracil54 in tRNA + S-adenosyl-L-methionine -> S-adenosyl-L-homocysteine + H+ + a 5-methyluracil54 in tRNA  (CCO-CYTOSOL)
   Genes: KXG47479.1

907. no name 5-NUCLEOTID-ENZRXN (5-NUCLEOTID-RXN_1)
   H2O + a ribonucleoside 5'-monophosphate -> phosphate + a ribonucleoside  (CCO-CYTOSOL)
   Genes: KXG53332.1

908. no name RXN-12727 (RXN-12727)
   a uridine38/39 in tRNA <-> a pseudouridine38/39 in tRNA  (CCO-CYTOSOL)
   Genes: KXG46546.1

909. no name ENZRXN0-7211 (PROTOHEMEFERROCHELAT-RXN_1)
   Fe+2 mit + protoporphyrin IX -> PROTOHEME_CCO-MIT-LUM no name + 2 H+  (CCO-MIT-LUM)

910. no name (r0479)
   PROTOHEME_CCO-MIT-LUM no name -> heme o  (CCO-MIT-LUM)

911. cytochrome oxidase assembly factor COX15 (r0480)
   heme o -> CPD-13734_CCO-MIT-LUM no name  (CCO-MIT-LUM)

912. no name ENZRXN-19659 (3.2.1.139-RXN)
   an alpha-D-glucuronoside + H2O -> an alcohol + D-glucopyranuronate  (CCO-CYTOSOL)
   Genes: KXG49806.1

913. L-glutamate:tRNA(Glu) ligase (AMP-forming) (r0772)
   transfer RNA + ATP + L-glutamate -> AMP + diphosphate + an L-glutamyl-[tRNAGlu]  (CCO-MIT-LUM)
   Genes: KXG47852.1

914. (S)-dihydroorotate:oxygen oxidoreductase (r0411)
   O2 mitochondrial + (S)-dihydroorotate <-> hydrogen peroxide + orotate  (CCO-MIT-LUM)
   Genes: KXG54164.1

915. ATP:NAD+ 2apos-phosphotransferase (r0458)
   ATP + NAD+ -> NADP+ + ADP  (CCO-CYTOSOL)
   Genes: KXG45900.1

916. 3-hydroxy-2-methylpropanoate:NAD+ oxidoreductase (r0681)
   (S)-3-hydroxy-isobutanoate + NAD+ <-> (S)-methylmalonate-semialdehyde + NADH  (CCO-MIT-LUM)
   Genes: KXG52862.1

917. no name _2.7.11.25-RXN (2.7.11.25-RXN)
   ATP + a [MAP kinase kinase]-(L-serine/L-threonine) <-> H+ + ADP + a [MAP kinase kinase] (L-serine/L-threonine) phosphate  (CCO-CYTOSOL)
   Genes: KXG46420.1

918. no name ENZRXN-20432 (RXN-13424)
   H2O + cocaine -> H+ + methanol + benzoylecgonine  (CCO-CYTOSOL)
   Genes: KXG45972.1 or KXG46596.1 or KXG47034.1 or KXG51197.1 or KXG51711.1 or KXG51824.1 or KXG53942.1 or KXG54171.1

919. D-xylose xylohydrolase (r0221)
   xylan + H2O -> D-xylopyranose  (CCO-CYTOSOL)
   Genes: KXG51344.1

920. xylitol:NADP+ oxidoreductase (r0165)
   NADPH + D-xylopyranose <-> xylitol + NADP+  (CCO-CYTOSOL)
   Genes: KXG46232.1

921. no name _2.7.12.2-RXN (2.7.12.2-RXN)
   ATP + a [mitogen-activated protein kinase]-L-threonine <-> ADP + H+ + a [mitogen-activated protein kinase] L-threonine phosphate  (CCO-CYTOSOL)
   Genes: KXG45244.1 or KXG45728.1 or KXG46319.1

922. no name ENZRXN-18591 (RXN-12056)
   H2O + 2 ATP + a 5'-half-tRNA molecule with a 2',3'-cyclic phosphate end + a 3'-half-tRNA molecule with a 5'-OH end -> ADP + 2 H+ + AMP + a 2'-phospho-[ligated tRNA] + diphosphate  (CCO-CYTOSOL)
   Genes: KXG45546.1

923. phcC (gene name) (RXN-17551)
   (+)-dehydrodiconiferyl acid gem-diol + an electron-transfer quinone -> (+)-dehydrodiconiferyl acid carboxylate + an electron-transfer quinol + H+  (CCO-CYTOSOL)
   Genes: KXG53342.1

924. no name ENZRXN0-6430 (RXN0-5292_2)
   dCMP + H2O -> phosphate + 2'-deoxycytidine  (CCO-CYTOSOL)
   Genes: KXG53332.1

925. peroxyureidoacrylate/ureidoacrylate amidohydrolase (RXN-12896)
   (Z)-2-methylureidoacrylate peracid + H2O <-> carbamate + (Z)-2-methyl-peroxyaminoacrylate + H+  (CCO-CYTOSOL)
   Genes: KXG54594.1

926. no name APIOSE-1-REDUCTASE-RXN (APIOSE-1-REDUCTASE-RXN)
   D-Apiitol + NAD+ <-> H+ + NADH + D-apiose  (CCO-CYTOSOL)
   Genes: KXG50810.1

927. propanoyl-CoA:carbon-dioxide ligase (ADP-forming) (r0078)
   ATP + propanoyl-CoA + CO2 + H2O -> phosphate + (S)-methylmalonyl-CoA + ADP  (CCO-CYTOSOL)
   Genes: KXG50038.1

928. no name RXN-14923 (RXN-14923)
   oleate + oxygen -> (8E,10S)-10-hydroperoxyoctadec-8-enoate  (CCO-CYTOSOL)
   Genes: KXG49267.1

929. no name ENZRXN0-2481 (RXN0-1941)
   ethyl-2-methylacetoacetate + H+ + NADPH -> NADP+ + ethyl-(2R)-methyl-(3S)-hydroxybutanoate  (CCO-CYTOSOL)
   Genes: KXG49943.1

930. no name _2.1.1.85-RXN (2.1.1.85-RXN)
   S-adenosyl-L-methionine + a [protein]-L-histidine -> S-adenosyl-L-homocysteine + H+ + a [protein] Ntau-methyl-histidine  (CCO-CYTOSOL)
   Genes: KXG47564.1

931. no name ENZRXN-19297 (RXN-12488)
   H2O + an L-Cysteine desulfurase with N-terminal prosequence -> an [L-cysteine desulfurase] + a peptide  (CCO-CYTOSOL)
   Genes: KXG48076.1

932. no name ENZRXN-24459 (RXN-17324)
   palmitoyl adenylate + 22 H+ + 8 (R)-methylmalonyl-CoA + (hydroxy)phthioceranic acid synthase + 15 NADPH <-> 8 coenzyme A + AMP + C40-hydroxyphthioceranyl-[(hydroxy)phthioceranic acid synthase] + 8 CO2 + 7 H2O + 15 NADP+  (CCO-CYTOSOL)
   Genes: KXG50362.1

933. no name ENZRXN3O-11524 (RXN-15846)
   S-adenosyl-L-methionine + a uracil2634 in 25S rRNA -> S-adenosyl-L-homocysteine + an N3-methyluracil2634 in 25S rRNA + H+  (CCO-CYTOSOL)
   Genes: KXG52377.1

934. no name RXN-11963 (RXN-11963)
   isopentenyl diphosphate + (2E,6E)-farnesyl diphosphate <-> a di-trans, poly-cis-polyisoprenyl diphosphate + diphosphate  (CCO-CYTOSOL)
   Genes: KXG50829.1

935. no name ENZRXN-16794 (RXN-10460)
   H2O + N1,N12-diacetylspermine + oxygen -> hydrogen peroxide + N1-acetylspermidine + 3-acetamidopropanal  (CCO-CYTOSOL)
   Genes: KXG53119.1

936. polyamine oxidase (r0728)
   oxygen + N1-acetylspermidine + H2O -> hydrogen peroxide + N-acetylputrescine + 3-aminopropanal  (CCO-CYTOSOL)
   Genes: KXG47016.1

937. polyamine oxidase (r0729)
   N-acetylputrescine + oxygen -> 4-aminobutanal + hydrogen peroxide + 3-aminopropanal  (CCO-CYTOSOL)
   Genes: KXG47016.1

938. 3-aminopropanal:NAD+ oxidoreductase (r0757)
   3-aminopropanal + H2O + NAD+ -> NADH + beta-alanine  (CCO-CYTOSOL)
   Genes: KXG48517.1

939. no name DIENOYLCOAREDUCT-ENZRXN (DIENOYLCOAREDUCT-RXN)
   NADP+ + trans-dec-2-enoyl-CoA <-> trans-Delta2, cis-Delta4-decadienoyl-CoA + H+ + NADPH  (CCO-CYTOSOL)
   Genes: KXG46838.1 or KXG50045.1

940. no name _3.4.24.56-RXN (3.4.24.56-RXN)
   a polypeptide + H2O -> a peptide  (CCO-CYTOSOL)
   Genes: KXG51462.1

941. no name ENZRXN0-278 (RXN0-280)
   oxygen + FMNH2 + an alkylsulfonate -> an aldehyde + H2O + sulfite + FMN + 2 H+  (CCO-CYTOSOL)
   Genes: KXG45599.1

942. (S)-2-acetolactate methylmutase (r0652)
   (S)-2-acetolactate -> 3-hydroxy-3-methyl-2-oxobutanoate  (CCO-MIT-LUM)
   Genes: KXG46606.1 or KXG46607.1

943. (R)-2,3-dihydroxy-3-methylbutanoate:NADP+ oxidoreductase (isomerizing) (r0653)
   3-hydroxy-3-methyl-2-oxobutanoate + NADPH -> (2R)-2,3-dihydroxy-3-methylbutanoate + NADP+  (CCO-MIT-LUM)
   Genes: KXG46606.1 or KXG46607.1

944. (R)-lactate:ferricytochrome-c 2-oxidoreductase (r0066)
   (R)-lactate + 2 an oxidized c-type cytochrome -> pyruvate + 2 a reduced c-type cytochrome  (CCO-MIT-LUM)
   Genes: KXG51915.1

945. no name PROPANEDIOL-PHOSPHATE-DEHYDROGENASE-RXN (PROPANEDIOL-PHOSPHATE-DEHYDROGENASE-RXN)
   NAD+ + 1,2-propanediol 1-phosphate <-> NADH + H+ + hydroxyacetone phosphate  (CCO-CYTOSOL)
   Genes: KXG53953.1

946. L-isoleucine:tRNA(Ile) ligase (AMP-forming) (r0782)
   L-isoleucine + transfer RNA + ATP -> AMP + diphosphate + an L-isoleucyl-[tRNAile]  (CCO-MIT-LUM)
   Genes: KXG51793.1

947. no name _3.1.30.1-RXN (3.1.30.1-RXN)
   a generic polynucleotide substrate + H2O -> a 5'-phosphomononucleotide + a 5'-phosphooligonucleotide  (CCO-CYTOSOL)
   Genes: KXG50256.1

948. no name ENZRXN-24698 (RXN-17550)
   (+)-dehydrodiconiferyl acid + an electron-transfer quinone -> (+)-dehydrodiconiferyl acid aldehyde + an electron-transfer quinol  (CCO-CYTOSOL)
   Genes: KXG53342.1

949. no name RXN-8664 (RXN-8664)
   oxygen + D-tryptophan -> N-formyl-D-kynurenine  (CCO-CYTOSOL)
   Genes: KXG46617.1 or KXG47903.1

950. no name ENZRXN3DJ-2263 (CERAMIDASE-RXN)
   H2O + a (4E)-sphing-4-enine ceramide -> sphingosine + a fatty acid  (CCO-CYTOSOL)
   Genes: KXG45263.1

951. glycine:lipoylprotein oxidoreductase (decarboxylating and acceptor-aminomethylating) (r0634)
   a [glycine-cleavage complex H protein] N6-lipoyl-L-lysine + glycine -> a [glycine-cleavage complex H protein] N6-aminomethyldihydrolipoyl-L-lysine + CO2 mitochondrial  (CCO-MIT-LUM)
   Genes: KXG50751.1

952. aldehyde reductase (r0167)
   no name D-arabinofuranose + NADPH -> NADP+ + D-arabitol  (CCO-CYTOSOL)
   Genes: KXG46232.1

953. no name ENZRXN-15114 (RXN-9565)
   NADPH + (2E)-2-butylidene-4-hydroxy-5-methyl-3(2H)-furanone + H+ -> NADP+ + 2-butyl-4-hydroxy-5-methyl-3(2H)-furanone  (CCO-CYTOSOL)
   Genes: KXG45560.1 or KXG48057.1 or KXG53326.1

954. no name ENZRXN66-2025 (3.2.1.52-RXN)
   an N-acetyl-beta-D-hexosaminide + H2O -> an alcohol + an N-acetyl-beta-D-hexosamine  (CCO-CYTOSOL)
   Genes: KXG52229.1

955. cellobiose dehydrogenase (r0205)
   cellobiono-1,5-lactone <-> beta-D-cellobiose + oxygen  (CCO-CYTOSOL)
   Genes: KXG49519.1

956. beta-glucosidase (r0203)
   beta-D-cellobiose + H2O -> 2 beta-D-glucopyranose  (CCO-CYTOSOL)
   Genes: KXG50073.1 or KXG50456.1

957. no name _3.4.14.9-RXN (3.4.14.9-RXN)
   a polypeptide + H2O -> a peptide + a tripeptide  (CCO-CYTOSOL)
   Genes: KXG46015.1 or KXG48597.1

958. L-asparagine:tRNA(Asn) ligase (AMP-forming) (r0766)
   transfer RNA + ATP + L-asparagine -> an L-asparaginyl-[tRNAasn] + AMP + diphosphate  (CCO-MIT-LUM)
   Genes: KXG48699.1 or KXG48700.1

959. long-chain-fatty-acid--CoA ligase 2 (r1021)
   myristate + coenzyme A + ATP -> myristoyl-CoA + AMP + diphosphate  (CCO-PERI-BAC)
   Genes: KXG50315.1

960. peroxisomal fatty-acyl coenzyme A oxidase (r0961)
   oxygen + myristoyl-CoA -> 2-trans-tetradecenoyl-CoA + hydrogen peroxide  (CCO-PERI-BAC)
   Genes: KXG46511.1 or KXG52475.1

961. acyl-CoA:6-APA acyltransferase (r0802)
   isopenicillin N + H2O + hexanoyl-CoA -> L-2-aminoadipate + coenzyme A + hexanoylpenicillin  (CCO-PERI-BAC)
   Genes: KXG45636.1

962. no name _3.1.13.4-RXN (3.1.13.4-RXN)
   H2O + a mRNA with poly(A) tail -> an mRNA + AMP  (CCO-CYTOSOL)
   Genes: KXG48291.1

963. no name ENZRXN-25018 (RXN-17969)
   oxygen + tigecycline + H+ + NADPH -> H2O + NADP+ + 11-hydroxytigecycline  (CCO-CYTOSOL)
   Genes: KXG51277.1

964. no name ENZRXN3O-1003 (RXN-13685)
   H+ + NADP+ + 2 a reduced adrenodoxin <-> NADPH + 2 an oxidized adrenodoxin  (CCO-CYTOSOL)
   Genes: KXG49513.1

965. 1,4-alpha-D-glucan glucohydrolase (r0206)
   H2O + a glycogen -> alpha-D-glucopyranose  (CCO-EXTRACELLULAR)
   Genes: KXG45585.1

966. no name RXN-16761 (RXN-16761)
   a [protein]-L-asparagine + dolichyl diphosphooligosaccharide <-> a [glycoprotein]-L-asparagine-[oligosaccharide] + a dolichyl diphosphate + H+  (CCO-RGH-ER-LUM)
   Genes: KXG47582.1

967. no name ENZRXN0-3782 (TRNA-PSEUDOURIDINE-SYNTHASE-I-RXN)
   a uridine38-40 in tRNA <-> a pseudouridine38-40 in tRNA  (CCO-CYTOSOL)
   Genes: KXG54640.1

968. no name ENZRXN-22110 (ALPHA-L-FUCOSIDASE-RXN)
   H2O + alpha-L-fucoside -> an alcohol + L-fucopyranose  (CCO-CYTOSOL)
   Genes: KXG52199.1

969. acyl-CoA dehydrogenase (r0896)
   icosanoyl-CoA + FAD -> trans-C20-2-enoyl-CoA + FADH2  (CCO-MIT-LUM)
   Genes: KXG52687.1 or KXG52692.1 or KXG52693.1

970. no name ENZRXN-12183 (AMP-DEPHOSPHORYLATION-RXN_1)
   AMP + H2O -> adenosine + phosphate  (CCO-PERI-BAC)
   Genes: KXG53332.1

971. no name ENZRXN-18497 (RXN-12006)
   ATP + a [protein]-N6-D-erythrulosyl-L-lysine <-> ADP + H+ + a [protein]-N6-(O3)-phospho-D-erythrulosyl-L-lysine  (CCO-CYTOSOL)
   Genes: KXG52675.1

972. no name ENZRXN-17504 (BENZOATE-4-MONOOXYGENASE-RXN)
   oxygen + H+ + NADPH + benzoate -> NADP+ + H2O + 4-hydroxybenzoate_CCO-CYTOSOL  (CCO-CYTOSOL)
   Genes: KXG51972.1

973. no name ENZRXN-20156 (RXN-11368)
   an isoprenoid diphosphate + 4-hydroxybenzoate_CCO-CYTOSOL <-> diphosphate + a 4-hydroxy-3-polyprenylbenzoate  (CCO-CYTOSOL)
   Genes: KXG52330.1

974. polyisopentenylpyrolinate:4-hydroxybenzoate nonaprenyltransferase (r0506)
   an all-trans-polyisoprenyl diphosphate + 4-hydroxybenzoate_CCO-CYTOSOL -> a 4-hydroxy-3-polyprenylbenzoate + diphosphate  (CCO-CYTOSOL)
   Genes: KXG52330.1

975. no name ENZRXN0-3101 (RXN0-7023)
   RNase R degradation substrate RNA + H2O -> a diribonucleotide + a nucleoside 5'-monophosphate  (CCO-CYTOSOL)
   Genes: KXG46882.1 or KXG50793.1

976. no name ENZRXN-16029 (RXN-10009)
   (7,8-dihydropterin-6-yl)methyl diphosphate + 4-(beta-D-ribofuranosyl)aminobenzene-5'-phosphate <-> 7,8-dihydropterin-6-ylmethyl-4-(beta-D-ribofuranosyl)aminobenzene 5'-phosphate + diphosphate  (CCO-CYTOSOL)
   Genes: KXG46188.1

977. no name ENZRXN-17149 (RXN-10967)
   5',5'''-diadenosine hexaphosphate + H2O <-> adenosine pentaphosphate + AMP + H+  (CCO-CYTOSOL)
   Genes: KXG48021.1

978. ceramide synthase (r0274)
   sphinganine (C20) + stearoyl-CoA -> coenzyme A + cerebrin 2 (comp. C)  (CCO-CYTOSOL)
   Genes: KXG52282.1

979. 2-hydroxyphenylacetate:CoA ligase (r0808)
   coenzyme A + 2-hydroxyphenylacetate + ATP -> 2-hydroxyphenylacetyl-CoA + diphosphate + AMP  (CCO-PERI-BAC)
   Genes: KXG54082.1

980. acyl-CoA:6-APA acyltransferase (r0801)
   isopenicillin N + 2-hydroxyphenylacetyl-CoA + H2O -> coenzyme A + 2-hydroxybenzylpenicillin + L-2-aminoadipate  (CCO-PERI-BAC)
   Genes: KXG45636.1

981. no name ENZRXN0-7734 (RXN-14142_2)
   dGMP + H2O -> phosphate + 2'-deoxyguanosine  (CCO-PERI-BAC)
   Genes: KXG53332.1

982. sphingosine hydroxylase/ syringomycin response protein 2 (r0264)
   oxygen + sphinganine (C20) + NADPH -> phytosphingosine (C20) + NADP+  (CCO-CYTOSOL)
   Genes: KXG49204.1

983. ceramide synthase (r0269)
   phytosphingosine (C20) + stearoyl-CoA -> coenzyme A + cerebrin 1 (comp. C)  (CCO-CYTOSOL)
   Genes: KXG52282.1

984. no name _3.4.11.17-RXN (3.4.11.17-RXN)
   a peptide with an N-terminal L-tryptophan + H2O -> H+ + L-tryptophan + a peptide  (CCO-CYTOSOL)
   Genes: KXG49619.1

985. ceramide synthase (r0272)
   stearoyl-CoA + D-erythro-sphinganine -> coenzyme A + cerebrin 2 (comp. A)  (CCO-CYTOSOL)
   Genes: KXG52282.1

986. acyl-CoA dehydrogenase (r0911)
   lauroyl-CoA + FAD -> FADH2 + trans-dodec-2-enoyl-CoA  (CCO-MIT-LUM)
   Genes: KXG52687.1 or KXG52692.1 or KXG52693.1

987. no name ENZRXN-13451 (SUPEROX-DISMUT-RXN_2)
   2 H+ + superoxide -> hydrogen peroxide + oxygen  (CCO-CYTOSOL)
   Genes: KXG50625.1 or KXG52990.1

988. ATP:D-glucosamine 6-phosphotransferase (r0324)
   D-glucosamine + ATP -> ADP + alpha-D-glucosamine 6-phosphate  (CCO-CYTOSOL)
   Genes: KXG51020.1

989. no name TAU-PROTEIN-KINASE-RXN (TAU-PROTEIN-KINASE-RXN)
   ATP + a tau protein <-> ADP + an O-phospho-tau protein  (CCO-CYTOSOL)
   Genes: KXG51167.1

990. threonine dehydrogenase (r0616)
   NAD+ + H2O + L-threonine -> acetate + NADH + glycine  (CCO-CYTOSOL)
   Genes: KXG53636.1

991. no name ENZRXN-17522 (RXN-11277_2)
   H2O + a 1,2-diacyl-sn-glycerol 3-diphosphate -> H+ + a 1,2-diacyl-sn-glycerol 3-phosphate + phosphate  (CCO-PERI-BAC)
   Genes: KXG47087.1 or KXG49533.1

992. no name ENZRXN-12522 (1.2.4.4-RXN)
   an [apo BCAA dehydrogenase E2 protein] N6-lipoyl-L-lysine + H+ + 3-methyl-2-oxobutanoate -> CO2 + an [apo BCAA dehydrogenase E2 protein] N6-S-[2-methylpropanoyl]dihydrolipoyl-L-lysine  (CCO-CYTOSOL)
   Genes: (KXG48321.1) and (KXG48134.1)

993. no name ENZRXN-11216 (RXN0-1001_2)
   H2O + phytate -> D-myo-inositol (1,2,4,5,6)-pentakisphosphate + phosphate  (CCO-PERI-BAC)
   Genes: KXG53686.1

994. no name ENZRXN-15477 (3.5.1.87-RXN)
   2 H+ + an N-carbamoyl-L-amino acid + H2O <-> CO2 + ammonium + an L-amino acid  (CCO-CYTOSOL)
   Genes: KXG50890.1 or KXG53155.1

995. no name ENZRXN66-775 (ACYLAMINOACYL-PEPTIDASE-RXN)
   H2O + an N-acylated peptide -> H+ + a peptide + an N-acylated amino acid  (CCO-CYTOSOL)
   Genes: KXG54565.1

996. no name ENZRXN-20118 (3.1.1.74-RXN)
   H2O + a cutin -> a cutin monomer  (CCO-CYTOSOL)
   Genes: KXG48623.1

997. no name _3.4.23.35-RXN (3.4.23.35-RXN)
   an alpha factor + H2O -> a peptide  (CCO-CYTOSOL)
   Genes: KXG51161.1

998. no name _2.7.8.19-RXN (2.7.8.19-RXN)
   a beta-D-mannosyl-[glycoprotein] + UDP-alpha-D-glucose -> H+ + UMP + a 6-(D-glucose-1-phospho)-D-mannosyl-[glycoprotein]  (CCO-CYTOSOL)
   Genes: KXG48738.1

999. no name ENZRXN66-18789 (RXN0-5114_1)
   3-phospho-L-serine + H2O -> phosphate + L-serine  (CCO-PERI-BAC)
   Genes: KXG46071.1

1000. no name ENZRXN-20097 (LACCASE-RXN)
   oxygen + 4 a benzenediol -> 2 H2O + 4 a benzosemiquinone  (CCO-CYTOSOL)
   Genes: KXG47342.1 or KXG49639.1 or KXG49932.1 or KXG51018.1

1001. no name ENZRXN-19338 (RXN-12502)
   ATP + GTP + 5'-phospho-ribonucleotide-[tRNAHis] -> AMP + diphosphate + 5'-triphospho-guanosine-ribonucleotide-[tRNAHis]  (CCO-CYTOSOL)
   Genes: KXG50614.1

1002. UDP-glucose glycoprotein glucosyltransferase (r0187)
   GDP-alpha-D-mannose -> a mannan + GDP  (CCO-CYTOSOL)
   Genes: KXG48738.1

1003. no name ENZRXN0-2081 (DNA-CYTOSINE-5--METHYLTRANSFERASE-RXN)
   S-adenosyl-L-methionine + a cytosine in DNA -> S-adenosyl-L-homocysteine + a 5-methylcytosine in DNA + H+  (CCO-CYTOSOL)
   Genes: KXG50441.1

1004. no name CHORPYRLY-RXN (CHORPYRLY-RXN)
   chorismate -> 4-hydroxybenzoate_CCO-CYTOSOL + pyruvate  (CCO-CYTOSOL)
   Genes: unknown gene

1005. no name ENZRXN-23568 (RXN-16374)
   2 a ferrocytochrome b5 + 2 H+ + oxygen + a (4E)-sphing-4-enine ceramide -> a (4E,8E)-sphinga-4,8-dienine ceramide + 2 H2O + 2 a ferricytochrome b5  (CCO-CYTOSOL)
   Genes: KXG45978.1 or KXG47482.1

1006. no name ENZRXN66-2556 (CYTOCHROME-B5-REDUCTASE-RXN)
   NADH + a ferricytochrome b5 <-> NAD+ + H+ + a ferrocytochrome b5  (CCO-CYTOSOL)
   Genes: KXG48442.1 or KXG53568.1

1007. no name ENZRXN-23297 (RXN-16040)
   oxygen + 2 a ferrocytochrome b5 + 2 H+ + a [glycerolipid]-gamma-linolenate -> 2 H2O + 2 a ferricytochrome b5 + a [glycerolipid]-stearidonate  (CCO-CYTOSOL)
   Genes: KXG54447.1

1008. no name ENZRXN-23572 (RXN-16336)
   S-adenosyl-L-methionine + a (4E,8E)-sphinga-4,8-dienine ceramide -> a 9-methyl-(4E,8E)-sphinga-4,8-dienine ceramide + H+ + S-adenosyl-L-homocysteine  (CCO-CYTOSOL)
   Genes: KXG47643.1 or KXG51289.1

1009. no name ENZRXN0-7734 (RXN-14142_1)
   dGMP + H2O -> phosphate + 2'-deoxyguanosine  (CCO-CYTOSOL)
   Genes: KXG53332.1

1010. no name ENZRXN-21352 (RXN-14098)
   UTP + 2'-deoxyguanosine <-> UDP + dGMP + H+  (CCO-CYTOSOL)

1011. no name _3.1.3.43-RXN (3.1.3.43-RXN)
   a phosphorylated pyruvate dehydrogenase + H2O -> phosphate + a pyruvate dehydrogenase  (CCO-CYTOSOL)
   Genes: KXG45299.1

1012. no name ENZRXN-22258 (2.7.11.2-RXN)
   a pyruvate dehydrogenase + ATP <-> ADP + a phosphorylated pyruvate dehydrogenase  (CCO-CYTOSOL)
   Genes: KXG50531.1

1013. no name ENZRXN-19063 (RXN-12317)
   a [phosphatase 2A protein] C-terminal L-leucine + S-adenosyl-L-methionine -> a [phosphatase 2A protein] C-terminal L-leucine methyl ester + S-adenosyl-L-homocysteine  (CCO-CYTOSOL)
   Genes: KXG50700.1

1014. no name ENZRXN-19068 (RXN-12322)
   H2O + a [phosphatase 2A protein] C-terminal L-leucine methyl ester -> methanol + a [phosphatase 2A protein] C-terminal L-leucine + H+  (CCO-CYTOSOL)
   Genes: KXG54502.1

1015. no name ENZRXN0-6515 (PROTEIN-KINASE-RXN)
   a [protein]-(L-serine/L-threonine) + ATP <-> a [protein] (L-serine/L-threonine) phosphate + ADP + H+  (CCO-CYTOSOL)
   Genes: KXG45271.1 or KXG47417.1 or KXG47483.1 or KXG48988.1 or KXG49914.1 or KXG50554.1 or KXG54123.1

1016. no name ENZRXN0-1631 (3.1.3.16-RXN)
   H2O + a [protein] (L-serine/L-threonine) phosphate -> phosphate + a [protein]-(L-serine/L-threonine)  (CCO-CYTOSOL)
   Genes: (KXG49783.1 or KXG45185.1 or KXG53523.1 or KXG51570.1 or KXG47916.1 or KXG52842.1 or KXG49840.1 or KXG47498.1) and (KXG47008.1)

1017. phenoxyacetate:CoA ligase (r0806)
   ATP + phenoxyacetate + coenzyme A -> phenoxyacetyl-CoA + diphosphate + AMP  (CCO-PERI-BAC)
   Genes: KXG52915.1

1018. acyl-CoA:6-APA acyltransferase (r0817)
   phenoxyacetyl-CoA + isopenicillin N + H2O -> L-2-aminoadipate + penicillin V + coenzyme A  (CCO-PERI-BAC)
   Genes: KXG45636.1

1019. penicillin amidase (r0805)
   H2O + penicillin V -> 6-aminopenicillanate + phenoxyacetate  (CCO-PERI-BAC)
   Genes: KXG45636.1

1020. no name _2.7.4.10-RXN (2.7.4.10-RXN)
   a nucleoside triphosphate + AMP <-> ADP + a nucleoside diphosphate  (CCO-CYTOSOL)
   Genes: KXG54544.1

1021. no name ENZRXN3O-10724 (NUCLEOSIDE-DIP-KIN-RXN)
   a nucleoside diphosphate + ATP <-> ADP + a nucleoside triphosphate  (CCO-CYTOSOL)
   Genes: KXG49586.1